Pentose and glucuronate interconversion in Rosistilla oblonga

Class: Carbohydrate metabolism. Proteins placed by automatic annotation (unreviewed entries).

Member: mannonate dehydratase (EC 4.2.1.8). Genes: uxuA (Mal33_39830, A0A518IY08)
  D-mannonate = 2-dehydro-3-deoxy-D-gluconate + H2O [RHEA:20097]
Other members. Genes: uxaC (Mal33_04920, A0A518IN66)
